Glycerol degradation via glycerol kinase pathway in Sediminibacterium ginsengisoli

Class: Polyol metabolism. Proteins placed by automatic annotation (unreviewed entries).

Sub-pathway: sn-glycerol 3-phosphate from glycerol
Step 1 of 1: glycerol kinase (EC 2.7.1.30). Genes: glpK (SAMN04488132_103141, A0A1T4M371)
  glycerol + ATP = sn-glycerol 3-phosphate + ADP + H(+) [RHEA:21644]
